Glycerophospholipid metabolism in Loktanella fryxellensis DSM 16213
Subsystem of EMBL GEMs Loktanella fryxellensis DSM 16213, a genome-scale metabolic model of Loktanella fryxellensis DSM 16213. It holds 124 reactions and 15 genes.
The model file names no subsystems; reactions are grouped by the subsystem or pathway that their identifiers have in BiGG, VMH, KEGG or MetaCyc, so a group may be only a fragment of its pathway.

reaction | equation | compartment | EC | gene rule | PMID
Acyl-(acyl carrier protein):phosphate acyltransferase (C12:0) | Dodecanoyl-ACP (n-C12:0ACP) + H+ + Phosphate → Acyl carrier protein + Dodecanoly-phosphate (n-C12:0) | cytosol | - | WP_089897507.1 or (WP_089897507.1 and WP_089897629.1) | -
Acyl-phosphate:glycerol-3-phosphate acyltransferase (C12:0) | Dodecanoly-phosphate (n-C12:0) + Glycerol 3-phosphate → 1-dodecanoyl-sn-glycerol 3-phosphate + H+ + Phosphate | cytosol | - | WP_089899074.1 | -
1-tetradecanoyl-sn-glycerol 3-phosphate O-acyltransferase (n-C12:0) | 1-dodecanoyl-sn-glycerol 3-phosphate + Dodecanoyl-ACP (n-C12:0ACP) → Acyl carrier protein + 1,2-didodecanoyl-sn-glycerol 3-phosphate | cytosol | 2.3.1.51 | - | -
CDP-diacylglycerol synthetase (n-C12:0) | CTP + H+ + 1,2-didodecanoyl-sn-glycerol 3-phosphate → CDP-1,2-didodecanoylglycerol + Diphosphate | cytosol | 2.7.7.41 | WP_089905163.1 | -
Phosphatidylglycerol synthase (n-C12:0) | CDP-1,2-didodecanoylglycerol + Glycerol 3-phosphate → CMP + H+ + Phosphatidylglycerophosphate (didodecanoyl, n-C12:0) | cytosol | 2.7.8.5 | WP_089903349.1 or WP_089904236.1 | -
Phosphatidylglycerol phosphate phosphatase (n-C14:0) | H2O + Phosphatidylglycerophosphate (didodecanoyl, n-C12:0) → Phosphatidylglycerol (didodecanoyl, n-C12:0) + Phosphate | cytosol | 3.1.3.27 | WP_089905017.1 | -
Phosphatidylserine syntase (n-C12:0) | CDP-1,2-didodecanoylglycerol + L-Serine → CMP + H+ + Phosphatidylserine (didodecanoyl, n-C12:0) | cytosol | 2.7.8.8 | WP_089903005.1 | -
Phosphatidylserine decarboxylase (n-C12:0) | H+ + Phosphatidylserine (didodecanoyl, n-C12:0) → CO2 + Phosphatidylethanolamine (didodecanoyl, n-C12:0) | cytosol | 4.1.1.65 | - | -
Acyl-(acyl carrier protein):phosphate acyltransferase (C14:0) | H+ + Myristoyl-ACP (n-C14:0ACP) + Phosphate → Acyl carrier protein + Tetradecanoyl-phosphate (n-C14:0) | cytosol | - | WP_089897507.1 or (WP_089897507.1 and WP_089897629.1) | -
Acyl-phosphate:glycerol-3-phosphate acyltransferase (C14:0) | Glycerol 3-phosphate + Tetradecanoyl-phosphate (n-C14:0) → 1-tetradecanoyl-sn-glycerol 3-phosphate + H+ + Phosphate | cytosol | - | WP_089899074.1 | -
1-tetradecanoyl-sn-glycerol 3-phosphate O-acyltransferase (n-C14:0) | 1-tetradecanoyl-sn-glycerol 3-phosphate + Myristoyl-ACP (n-C14:0ACP) → Acyl carrier protein + 1,2-ditetradecanoyl-sn-glycerol 3-phosphate | cytosol | 2.3.1.51 | - | -
CDP-diacylglycerol synthetase (n-C14:0) | CTP + H+ + 1,2-ditetradecanoyl-sn-glycerol 3-phosphate → CDP-1,2-ditetradecanoylglycerol + Diphosphate | cytosol | 2.7.7.41 | WP_089905163.1 | -
Phosphatidylglycerol synthase (n-C14:0) | CDP-1,2-ditetradecanoylglycerol + Glycerol 3-phosphate → CMP + H+ + Phosphatidylglycerophosphate (ditetradecanoyl, n-C14:0) | cytosol | - | WP_089903349.1 or WP_089904236.1 | -
Phosphatidylglycerol phosphate phosphatase (n-C14:0) | H2O + Phosphatidylglycerophosphate (ditetradecanoyl, n-C14:0) → Phosphatidylglycerol (ditetradecanoyl, n-C14:0) + Phosphate | cytosol | - | WP_089905017.1 | -
Phosphatidylserine syntase (n-C14:0) | CDP-1,2-ditetradecanoylglycerol + L-Serine → CMP + H+ + Phosphatidylserine (ditetradecanoyl, n-C14:0) | cytosol | - | WP_089903005.1 | -
Phosphatidylserine decarboxylase (n-C14:0) | H+ + Phosphatidylserine (ditetradecanoyl, n-C14:0) → CO2 + Phosphatidylethanolamine (ditetradecanoyl, n-C14:0) | cytosol | - | - | -
Acyl-(acyl carrier protein):phosphate acyltransferase (C14:1) | H+ + Phosphate + Cis-tetradec-7-enoyl-[acyl-carrier protein] (n-C14:1) → Acyl carrier protein + Tetradecanoyl-phosphate (n-C14:1) | cytosol | - | WP_089897507.1 or (WP_089897507.1 and WP_089897629.1) | -
Acyl-phosphate:glycerol-3-phosphate acyltransferase (C14:1) | Glycerol 3-phosphate + Tetradecanoyl-phosphate (n-C14:1) → 1-tetradec-7-enoyl-sn-glycerol 3-phosphate + H+ + Phosphate | cytosol | - | WP_089899074.1 | -
1-tetradec-7-enoyl-sn-glycerol 3-phosphate O-acyltransferase (n-C14:1) | 1-tetradec-7-enoyl-sn-glycerol 3-phosphate + Cis-tetradec-7-enoyl-[acyl-carrier protein] (n-C14:1) → Acyl carrier protein + 1,2-ditetradec-7-enoyl-sn-glycerol 3-phosphate | cytosol | 2.3.1.51 | - | -
CDP-diacylglycerol synthetase (n-C14:1) | CTP + H+ + 1,2-ditetradec-7-enoyl-sn-glycerol 3-phosphate → CDP-1,2-ditetradec-7-enoylglycerol + Diphosphate | cytosol | 2.7.7.41 | WP_089905163.1 | -
Phosphatidylglycerol synthase (n-C14:1) | CDP-1,2-ditetradec-7-enoylglycerol + Glycerol 3-phosphate → CMP + H+ + Phosphatidylglycerophosphate (ditetradec-7-enoyl, n-C14:1) | cytosol | - | WP_089903349.1 or WP_089904236.1 | -
Phosphatidylglycerol phosphate phosphatase (n-C14:1) | H2O + Phosphatidylglycerophosphate (ditetradec-7-enoyl, n-C14:1) → Phosphatidylglycerol (ditetradec-7-enoyl, n-C14:1) + Phosphate | cytosol | - | WP_089905017.1 | -
Phosphatidylserine syntase (n-C14:1) | CDP-1,2-ditetradec-7-enoylglycerol + L-Serine → CMP + H+ + Phosphatidylserine (ditetradec-7-enoyl, n-C14:1) | cytosol | - | WP_089903005.1 | -
Phosphatidylserine decarboxylase (n-C14:1) | H+ + Phosphatidylserine (ditetradec-7-enoyl, n-C14:1) → CO2 + Phosphatidylethanolamine (ditetradec-7-enoyl, n-C14:1) | cytosol | - | - | -
Acyl-(acyl carrier protein):phosphate acyltransferase (C16:0) | H+ + Palmitoyl-ACP (n-C16:0ACP) + Phosphate → Acyl carrier protein + Hexadecanoyl-phosphate (n-C16:0) | cytosol | - | WP_089897507.1 or (WP_089897507.1 and WP_089897629.1) | -
Acyl-phosphate:glycerol-3-phosphate acyltransferase (C16:0) | Glycerol 3-phosphate + Hexadecanoyl-phosphate (n-C16:0) → 1-hexadecanoyl-sn-glycerol 3-phosphate + H+ + Phosphate | cytosol | - | WP_089899074.1 | -
1-hexadecanoyl-sn-glycerol 3-phosphate O-acyltransferase (n-C16:0) | 1-hexadecanoyl-sn-glycerol 3-phosphate + Palmitoyl-ACP (n-C16:0ACP) → Acyl carrier protein + 1,2-dihexadecanoyl-sn-glycerol 3-phosphate | cytosol | 2.3.1.51 | - | -
CDP-diacylglycerol synthetase (n-C16:0) | CTP + H+ + 1,2-dihexadecanoyl-sn-glycerol 3-phosphate → CDP-1,2-dihexadecanoylglycerol + Diphosphate | cytosol | 2.7.7.41 | WP_089905163.1 | -
Phosphatidylglycerol synthase (n-C16:0) | CDP-1,2-dihexadecanoylglycerol + Glycerol 3-phosphate → CMP + H+ + Phosphatidylglycerophosphate (dihexadecanoyl, n-C16:0) | cytosol | 2.7.8.5 | WP_089903349.1 or WP_089904236.1 | -
Phosphatidylglycerol phosphate phosphatase (n-C16:0) | H2O + Phosphatidylglycerophosphate (dihexadecanoyl, n-C16:0) → Phosphatidylglycerol (dihexadecanoyl, n-C16:0) + Phosphate | cytosol | 3.1.3.27 | WP_089905017.1 | -
Phosphatidylserine syntase (n-C16:0) | CDP-1,2-dihexadecanoylglycerol + L-Serine → CMP + H+ + Phosphatidylserine (dihexadecanoyl, n-C16:0) | cytosol | 2.7.8.8 | WP_089903005.1 | -
Phosphatidylserine decarboxylase (n-C16:0) | H+ + Phosphatidylserine (dihexadecanoyl, n-C16:0) → CO2 + Phosphatidylethanolamine (dihexadecanoyl, n-C16:0) | cytosol | 4.1.1.65 | WP_089903009.1 | -
Acyl-(acyl carrier protein):phosphate acyltransferase (C16:1) | H+ + Cis-hexadec-9-enoyl-[acyl-carrier protein] (n-C16:1) + Phosphate → Acyl carrier protein + Hexadecanoyl-phosphate (n-C16:1) | cytosol | - | WP_089897507.1 or (WP_089897507.1 and WP_089897629.1) | -
Acyl-phosphate:glycerol-3-phosphate acyltransferase (C16:1) | Glycerol 3-phosphate + Hexadecanoyl-phosphate (n-C16:1) → 1-hexadec-9-enoyl-sn-glycerol 3-phosphate + H+ + Phosphate | cytosol | - | WP_089899074.1 | -
1-hexadec-7-enoyl-sn-glycerol 3-phosphate O-acyltransferase (n-C16:1) | 1-hexadec-9-enoyl-sn-glycerol 3-phosphate + Cis-hexadec-9-enoyl-[acyl-carrier protein] (n-C16:1) → Acyl carrier protein + 1,2-dihexadec-9-enoyl-sn-glycerol 3-phosphate | cytosol | 2.3.1.51 | - | -
CDP-diacylglycerol synthetase (n-C16:1) | CTP + H+ + 1,2-dihexadec-9-enoyl-sn-glycerol 3-phosphate → CDP-1,2-dihexadec-9-enoylglycerol + Diphosphate | cytosol | 2.7.7.41 | WP_089905163.1 | -
Phosphatidylglycerol synthase (n-C16:1) | CDP-1,2-dihexadec-9-enoylglycerol + Glycerol 3-phosphate → CMP + H+ + Phosphatidylglycerophosphate (dihexadec-9-enoyl, n-C16:1) | cytosol | 2.7.8.5 | WP_089903349.1 or WP_089904236.1 | -
Phosphatidylglycerol phosphate phosphatase (n-C16:1) | H2O + Phosphatidylglycerophosphate (dihexadec-9-enoyl, n-C16:1) → Phosphatidylglycerol (dihexadec-9-enoyl, n-C16:1) + Phosphate | cytosol | 3.1.3.27 | WP_089905017.1 | -
Phosphatidylserine syntase (n-C16:1) | CDP-1,2-dihexadec-9-enoylglycerol + L-Serine → CMP + H+ + Phosphatidylserine (dihexadec-9-enoyl, n-C16:1) | cytosol | 2.7.8.8 | WP_089903005.1 | -
Phosphatidylserine decarboxylase (n-C16:1) | H+ + Phosphatidylserine (dihexadec-9-enoyl, n-C16:1) → CO2 + Phosphatidylethanolamine (dihexadec-9enoyl, n-C16:1) | cytosol | 4.1.1.65 | - | -
Acyl-(acyl carrier protein):phosphate acyltransferase (C18:0) | H+ + Octadecanoyl-ACP (n-C18:0ACP) + Phosphate → Acyl carrier protein + Octadecanoyl-phosphate (n-C18:0) | cytosol | - | WP_089897507.1 or (WP_089897507.1 and WP_089897629.1) | -
Acyl-phosphate:glycerol-3-phosphate acyltransferase (C18:0) | Glycerol 3-phosphate + Octadecanoyl-phosphate (n-C18:0) → 1-octadecanoyl-sn-glycerol 3-phosphate + H+ + Phosphate | cytosol | - | WP_089899074.1 | -
1-octadecanoyl-sn-glycerol 3-phosphate O-acyltransferase (n-C18:0) | 1-octadecanoyl-sn-glycerol 3-phosphate + Octadecanoyl-ACP (n-C18:0ACP) → Acyl carrier protein + 1,2-dioctadecanoyl-sn-glycerol 3-phosphate | cytosol | 2.3.1.51 | - | -
CDP-diacylglycerol synthetase (n-C18:0) | CTP + H+ + 1,2-dioctadecanoyl-sn-glycerol 3-phosphate → CDP-1,2-dioctadecanoylglycerol + Diphosphate | cytosol | 2.7.7.41 | WP_089905163.1 | -
Phosphatidylglycerol synthase (n-C18:0) | CDP-1,2-dioctadecanoylglycerol + Glycerol 3-phosphate → CMP + H+ + Phosphatidylglycerophosphate (dioctadecanoyl, n-C18:0) | cytosol | 2.7.8.5 | WP_089903349.1 or WP_089904236.1 | -
Phosphatidylglycerol phosphate phosphatase (n-C18:0) | H2O + Phosphatidylglycerophosphate (dioctadecanoyl, n-C18:0) → Phosphatidylglycerol (dioctadecanoyl, n-C18:0) + Phosphate | cytosol | 3.1.3.27 | WP_089905017.1 | -
Phosphatidylserine syntase (n-C18:0) | CDP-1,2-dioctadecanoylglycerol + L-Serine → CMP + H+ + Phosphatidylserine (dioctadecanoyl, n-C18:0) | cytosol | 2.7.8.8 | WP_089903005.1 | -
Phosphatidylserine decarboxylase (n-C18:0) | H+ + Phosphatidylserine (dioctadecanoyl, n-C18:0) → CO2 + Phosphatidylethanolamine (dioctadecanoyl, n-C18:0) | cytosol | 4.1.1.65 | WP_089903009.1 | -
Acyl-(acyl carrier protein):phosphate acyltransferase (C18:1) | H+ + Cis-octadec-11-enoyl-[acyl-carrier protein] (n-C18:1) + Phosphate → Acyl carrier protein + Octadecanoyl-phosphate (n-C18:1) | cytosol | - | WP_089897507.1 or (WP_089897507.1 and WP_089897629.1) | -
Acyl-phosphate:glycerol-3-phosphate acyltransferase (C18:1) | Glycerol 3-phosphate + Octadecanoyl-phosphate (n-C18:1) → 1-octadec-11-enoyl-sn-glycerol 3-phosphate + H+ + Phosphate | cytosol | - | WP_089899074.1 | -
1-octadec-7-enoyl-sn-glycerol 3-phosphate O-acyltransferase (n-C18:1) | 1-octadec-11-enoyl-sn-glycerol 3-phosphate + Cis-octadec-11-enoyl-[acyl-carrier protein] (n-C18:1) → Acyl carrier protein + 1,2-dioctadec-11-enoyl-sn-glycerol 3-phosphate | cytosol | 2.3.1.51 | - | -
CDP-diacylglycerol synthetase (n-C18:1) | CTP + H+ + 1,2-dioctadec-11-enoyl-sn-glycerol 3-phosphate → CDP-1,2-dioctadec-11-enoylglycerol + Diphosphate | cytosol | 2.7.7.41 | WP_089905163.1 | -
Phosphatidylglycerol synthase (n-C18:1) | CDP-1,2-dioctadec-11-enoylglycerol + Glycerol 3-phosphate → CMP + H+ + Phosphatidylglycerophosphate (dioctadec-11-enoyl, n-C18:1) | cytosol | 2.7.8.5 | WP_089903349.1 or WP_089904236.1 | -
Phosphatidylglycerol phosphate phosphatase (n-C18:1) | H2O + Phosphatidylglycerophosphate (dioctadec-11-enoyl, n-C18:1) → Phosphatidylglycerol (dioctadec-11-enoyl, n-C18:1) + Phosphate | cytosol | 3.1.3.27 | WP_089905017.1 | -
Phosphatidylserine syntase (n-C18:1) | CDP-1,2-dioctadec-11-enoylglycerol + L-Serine → CMP + H+ + Phosphatidylserine (dioctadec-11-enoyl, n-C18:1) | cytosol | 2.7.8.8 | WP_089903005.1 | -
Phosphatidylserine decarboxylase (n-C18:1) | H+ + Phosphatidylserine (dioctadec-11-enoyl, n-C18:1) → CO2 + Phosphatidylethanolamine (dioctadec-11-enoyl, n-C18:1) | cytosol | 4.1.1.65 | - | -
Aldose reductase (acetol) | Acetol + H+ + NADH → (R)-Propane-1,2-diol + NAD+ | cytosol | - | - | -
Glycerophosphodiester phosphodiesterase (Glycerophosphocholine) | Sn-Glycero-3-phosphocholine + H2O → Choline + Glycerol 3-phosphate + H+ | cytosol | 3.1.4.46 | WP_089903223.1 | -
Glycerol-3-phosphate acyltransferase (C12:0) | Dodecanoyl-ACP (n-C12:0ACP) + Glycerol 3-phosphate → 1-dodecanoyl-sn-glycerol 3-phosphate + Acyl carrier protein | cytosol | 2.3.1.15 | WP_089901694.1 or (WP_089897629.1 and WP_089901694.1) | -
Glycerol-3-phosphate acyltransferase (C14:0) | Glycerol 3-phosphate + Myristoyl-ACP (n-C14:0ACP) → 1-tetradecanoyl-sn-glycerol 3-phosphate + Acyl carrier protein | cytosol | 2.3.1.15 | WP_089901694.1 or (WP_089897629.1 and WP_089901694.1) | -
Glycerol-3-phosphate acyltransferase (C14:1) | Glycerol 3-phosphate + Cis-tetradec-7-enoyl-[acyl-carrier protein] (n-C14:1) → 1-tetradec-7-enoyl-sn-glycerol 3-phosphate + Acyl carrier protein | cytosol | 2.3.1.15 | WP_089901694.1 or (WP_089897629.1 and WP_089901694.1) | -
Glycerol-3-phosphate acyltransferase (C16:0) | Glycerol 3-phosphate + Palmitoyl-ACP (n-C16:0ACP) → 1-hexadecanoyl-sn-glycerol 3-phosphate + Acyl carrier protein | cytosol | 2.3.1.15 | WP_089901694.1 or (WP_089897629.1 and WP_089901694.1) | -
Glycerol-3-phosphate acyltransferase (C16:1) | Glycerol 3-phosphate + Cis-hexadec-9-enoyl-[acyl-carrier protein] (n-C16:1) → 1-hexadec-9-enoyl-sn-glycerol 3-phosphate + Acyl carrier protein | cytosol | 2.3.1.15 | WP_089901694.1 or (WP_089897629.1 and WP_089901694.1) | -
Glycerol-3-phosphate acyltransferase (C18:0) | Glycerol 3-phosphate + Octadecanoyl-ACP (n-C18:0ACP) → 1-octadecanoyl-sn-glycerol 3-phosphate + Acyl carrier protein | cytosol | 2.3.1.15 | WP_089901694.1 or (WP_089897629.1 and WP_089901694.1) | -
Glycerol-3-phosphate acyltransferase (C18:1) | Glycerol 3-phosphate + Cis-octadec-11-enoyl-[acyl-carrier protein] (n-C18:1) → 1-octadec-11-enoyl-sn-glycerol 3-phosphate + Acyl carrier protein | cytosol | 2.3.1.15 | WP_089901694.1 or (WP_089897629.1 and WP_089901694.1) | -
Glycerol-3-phosphate dehydrogenase (NAD) | Glycerol 3-phosphate + NAD+ ⇌ Dihydroxyacetone phosphate + H+ + NADH | cytosol | 1.1.1.94 | WP_089902000.1 | -
Glycerol-3-phosphate dehydrogenase (NADP) | Dihydroxyacetone phosphate + H+ + NADPH → Glycerol 3-phosphate + NADP+ | cytosol | 1.1.1.94 | WP_089902000.1 | -
Glycerophosphodiester phosphodiesterase (Glycerophosphoserine) | Glycerophosphoserine + H2O → Glycerol 3-phosphate + H+ + L-Serine | cytosol | 3.1.4.46 | WP_089903223.1 | -
Glycerophosphodiester phosphodiesterase (Glycerophosphoglycerol) | Glycerophosphoglycerol + H2O → Glycerol + Glycerol 3-phosphate + H+ | cytosol | 3.1.4.46 | WP_089903223.1 | -
Glycerophosphodiester phosphodiesterase (Glycerophosphoinositol) | Sn-Glycero-3-phospho-1-inositol + H2O → Glycerol 3-phosphate + H+ + Myo-Inositol | cytosol | 3.1.4.44 | WP_089903223.1 | -
Lysophospholipase L2 (2-acylglycerophosphoethanolamine, n-C16:0) | 2-Acyl-sn-glycero-3-phosphoethanolamine (n-C16:0) + H2O → Sn-Glycero-3-phosphoethanolamine + H+ + Hexadecanoate (n-C16:0) | cytosol | 3.1.1.5 | WP_089904021.1 | -
Glycerophosphodiester phosphodiesterase (Glycerophosphoethanolamine) | Sn-Glycero-3-phosphoethanolamine + H2O → Ethanolamine + Glycerol 3-phosphate + H+ | cytosol | 3.1.4.46 | WP_089903223.1 | -
Lysophospholipase L2 (2-acylglycerophosphoethanolamine, n-C18:0) | 2-Acyl-sn-glycero-3-phosphoethanolamine (n-C18:0) + H2O → Sn-Glycero-3-phosphoethanolamine + H+ + Octadecanoate (n-C18:0) | cytosol | 3.1.1.5 | WP_089904021.1 | -
Phosphatidylglycerol phosphate phosphatase (periplasm, n-C14:0) | H2O + Phosphatidylglycerophosphate (didodecanoyl, n-C12:0) → Phosphatidylglycerol (didodecanoyl, n-C12:0) + Phosphate | periplasm | 3.1.3.27 | WP_089905017.1 | -
Cardiolipin synthase (periplasmic, n-C12:0) | 2 Phosphatidylglycerol (didodecanoyl, n-C12:0) ⇌ Cardiolipin (tetradodecanoyl, n-C12:0) + Glycerol | periplasm | - | WP_089901748.1 | -
Cardiolipin hydrolase (periplasm, n-C12:0) | Cardiolipin (tetradodecanoyl, n-C12:0) + H2O → H+ + 1,2-didodecanoyl-sn-glycerol 3-phosphate + Phosphatidylglycerol (didodecanoyl, n-C12:0) | periplasm | - | - | -
Phospholipase A2 (phosphatidate, n-C12:0) (periplasm) | H2O + 1,2-didodecanoyl-sn-glycerol 3-phosphate → 1-dodecanoyl-sn-glycerol 3-phosphate + Dodecanoate (n-C12:0) + H+ | periplasm | 3.1.1.4 | - | -
Lysophospholipase L1 (2-acylglycerophosphotidate, n-C12:0) (periplasm) | 1-dodecanoyl-sn-glycerol 3-phosphate + H2O → Dodecanoate (n-C12:0) + Glycerol 3-phosphate + H+ | periplasm | 3.1.1.5 | WP_089899101.1 | -
Cardiolipin synthase (periplasmic, n-C14:0) | 2 Phosphatidylglycerol (ditetradecanoyl, n-C14:0) ⇌ Cardiolipin (tetratetradecanoyl, n-C14:0) + Glycerol | periplasm | - | WP_089901748.1 | -
Cardiolipin hydrolase (periplasm, n-C14:0) | Cardiolipin (tetratetradecanoyl, n-C14:0) + H2O → H+ + 1,2-ditetradecanoyl-sn-glycerol 3-phosphate + Phosphatidylglycerol (ditetradecanoyl, n-C14:0) | periplasm | - | - | -
Phospholipase A2 (phosphatidate, n-C14:0) (periplasm) | H2O + 1,2-ditetradecanoyl-sn-glycerol 3-phosphate → 1-tetradecanoyl-sn-glycerol 3-phosphate + H+ + Tetradecanoate (n-C14:0) | periplasm | 3.1.1.4 | - | -
Lysophospholipase L1 (2-acylglycerophosphotidate, n-C14:0) (periplasm) | 1-tetradecanoyl-sn-glycerol 3-phosphate + H2O → Glycerol 3-phosphate + H+ + Tetradecanoate (n-C14:0) | periplasm | 3.1.1.5 | WP_089899101.1 | -
Phospholipase A2 (phosphatidylglycerol, n-C14:0) (periplasm) | H2O + Phosphatidylglycerol (ditetradecanoyl, n-C14:0) → 1-Acyl-sn-glycero-3-phosphoglycerol (n-C14:0) + H+ + Tetradecanoate (n-C14:0) | periplasm | - | - | -
Lysophospholipase L1 (2-acylglycerophosphoglycerol, n-C14:0) (periplasm) | 1-Acyl-sn-glycero-3-phosphoglycerol (n-C14:0) + H2O → Glycerophosphoglycerol + H+ + Tetradecanoate (n-C14:0) | periplasm | - | WP_089899101.1 | -
Cardiolipin synthase (periplasmic, n-C14:1) | 2 Phosphatidylglycerol (ditetradec-7-enoyl, n-C14:1) ⇌ Cardiolipin (tetratetradec-7-enoyl, n-C14:1) + Glycerol | periplasm | - | WP_089901748.1 | -
Cardiolipin hydrolase (periplasm, n-C14:1) | Cardiolipin (tetratetradec-7-enoyl, n-C14:1) + H2O → H+ + 1,2-ditetradec-7-enoyl-sn-glycerol 3-phosphate + Phosphatidylglycerol (ditetradec-7-enoyl, n-C14:1) | periplasm | - | - | -
Phospholipase A2 (phosphatidate, n-C14:1) (periplasm) | H2O + 1,2-ditetradec-7-enoyl-sn-glycerol 3-phosphate → 1-tetradec-7-enoyl-sn-glycerol 3-phosphate + H+ + Tetradecenoate (n-C14:1) | periplasm | 3.1.1.4 | - | -
Lysophospholipase L1 (2-acylglycerophosphotidate, n-C14:1) (periplasm) | 1-tetradec-7-enoyl-sn-glycerol 3-phosphate + H2O → Glycerol 3-phosphate + H+ + Tetradecenoate (n-C14:1) | periplasm | 3.1.1.5 | WP_089899101.1 | -
Cardiolipin synthase (periplasmic, n-C16:0) | 2 Phosphatidylglycerol (dihexadecanoyl, n-C16:0) ⇌ Cardiolipin (tetrahexadecanoyl, n-C16:0) + Glycerol | periplasm | - | WP_089901748.1 | -
Cardiolipin hydrolase (periplasm, n-C16:0) | Cardiolipin (tetrahexadecanoyl, n-C16:0) + H2O → H+ + 1,2-dihexadecanoyl-sn-glycerol 3-phosphate + Phosphatidylglycerol (dihexadecanoyl, n-C16:0) | periplasm | - | - | -
Phospholipase A2 (phosphatidate, n-C16:0) (periplasm) | H2O + 1,2-dihexadecanoyl-sn-glycerol 3-phosphate → 1-hexadecanoyl-sn-glycerol 3-phosphate + H+ + Hexadecanoate (n-C16:0) | periplasm | 3.1.1.4 | - | -
Lysophospholipase L1 (2-acylglycerophosphotidate, n-C16:0) (periplasm) | 1-hexadecanoyl-sn-glycerol 3-phosphate + H2O → Glycerol 3-phosphate + H+ + Hexadecanoate (n-C16:0) | periplasm | 3.1.1.5 | WP_089899101.1 | -
Cardiolipin synthase (periplasmic, n-C16:1) | 2 Phosphatidylglycerol (dihexadec-9-enoyl, n-C16:1) ⇌ Cardiolipin (tetrahexadec-9-enoyl, n-C16:1) + Glycerol | periplasm | - | WP_089901748.1 | -
Cardiolipin hydrolase (periplasm, n-C16:1) | Cardiolipin (tetrahexadec-9-enoyl, n-C16:1) + H2O → H+ + 1,2-dihexadec-9-enoyl-sn-glycerol 3-phosphate + Phosphatidylglycerol (dihexadec-9-enoyl, n-C16:1) | periplasm | - | - | -
Phospholipase A2 (phosphatidate, n-C16:1) (periplasm) | H2O + 1,2-dihexadec-9-enoyl-sn-glycerol 3-phosphate → 1-hexadec-9-enoyl-sn-glycerol 3-phosphate + H+ + Hexadecenoate (n-C16:1) | periplasm | - | - | -
Lysophospholipase L1 (2-acylglycerophosphotidate, n-C16:1) (periplasm) | 1-hexadec-9-enoyl-sn-glycerol 3-phosphate + H2O → Glycerol 3-phosphate + H+ + Hexadecenoate (n-C16:1) | periplasm | - | WP_089899101.1 | -
Cardiolipin synthase (periplasmic, n-C18:0) | 2 Phosphatidylglycerol (dioctadecanoyl, n-C18:0) ⇌ Cardiolipin (tetraoctadecanoyl, n-C18:0) + Glycerol | periplasm | - | WP_089901748.1 | -
Cardiolipin hydrolase (periplasm, n-C18:0) | Cardiolipin (tetraoctadecanoyl, n-C18:0) + H2O → H+ + 1,2-dioctadecanoyl-sn-glycerol 3-phosphate + Phosphatidylglycerol (dioctadecanoyl, n-C18:0) | periplasm | - | - | -
Phospholipase A2 (phosphatidate, n-C18:0) (periplasm) | H2O + 1,2-dioctadecanoyl-sn-glycerol 3-phosphate → 1-octadecanoyl-sn-glycerol 3-phosphate + H+ + Octadecanoate (n-C18:0) | periplasm | 3.1.1.4 | - | -
Lysophospholipase L1 (2-acylglycerophosphotidate, n-C18:0) (periplasm) | 1-octadecanoyl-sn-glycerol 3-phosphate + H2O → Glycerol 3-phosphate + H+ + Octadecanoate (n-C18:0) | periplasm | 3.1.1.5 | WP_089899101.1 | -
Cardiolipin synthase (periplasmic, n-C18:1) | 2 Phosphatidylglycerol (dioctadec-11-enoyl, n-C18:1) ⇌ Cardiolipin (tetraoctadec-11-enoyl, n-C18:1) + Glycerol | periplasm | - | WP_089901748.1 | -
Cardiolipin hydrolase (periplasm, n-C18:1) | Cardiolipin (tetraoctadec-11-enoyl, n-C18:1) + H2O → H+ + 1,2-dioctadec-11-enoyl-sn-glycerol 3-phosphate + Phosphatidylglycerol (dioctadec-11-enoyl, n-C18:1) | periplasm | - | - | -
Phospholipase A2 (phosphatidate, n-C18:1) (periplasm) | H2O + 1,2-dioctadec-11-enoyl-sn-glycerol 3-phosphate → 1-octadec-11-enoyl-sn-glycerol 3-phosphate + H+ + Octadecenoate (n-C18:1) | periplasm | - | - | -
Lysophospholipase L1 (2-acylglycerophosphotidate, n-C18:1) (periplasm) | 1-octadec-11-enoyl-sn-glycerol 3-phosphate + H2O → Glycerol 3-phosphate + H+ + Octadecenoate (n-C18:1) | periplasm | - | WP_089899101.1 | -
Phosphatidylglycerol phosphate phosphatase (periplasm, n-C14:0) | H2O + Phosphatidylglycerophosphate (ditetradecanoyl, n-C14:0) → Phosphatidylglycerol (ditetradecanoyl, n-C14:0) + Phosphate | periplasm | - | WP_089905017.1 | -
Phosphatidylglycerol phosphate phosphatase (periplasm, n-C14:1) | H2O + Phosphatidylglycerophosphate (ditetradec-7-enoyl, n-C14:1) → Phosphatidylglycerol (ditetradec-7-enoyl, n-C14:1) + Phosphate | periplasm | - | WP_089905017.1 | -
Phosphatidylglycerol phosphate phosphatase (periplasm, n-C16:0) | H2O + Phosphatidylglycerophosphate (dihexadecanoyl, n-C16:0) → Phosphatidylglycerol (dihexadecanoyl, n-C16:0) + Phosphate | periplasm | 3.1.3.27 | WP_089905017.1 | -
Phosphatidylglycerol phosphate phosphatase (periplasm, n-C16:1) | H2O + Phosphatidylglycerophosphate (dihexadec-9-enoyl, n-C16:1) → Phosphatidylglycerol (dihexadec-9-enoyl, n-C16:1) + Phosphate | periplasm | 3.1.3.27 | WP_089905017.1 | -
Phosphatidylglycerol phosphate phosphatase (periplasm, n-C18:0) | H2O + Phosphatidylglycerophosphate (dioctadecanoyl, n-C18:0) → Phosphatidylglycerol (dioctadecanoyl, n-C18:0) + Phosphate | periplasm | 3.1.3.27 | WP_089905017.1 | -
Phosphatidylglycerol phosphate phosphatase (periplasm, n-C18:1) | H2O + Phosphatidylglycerophosphate (dioctadec-11-enoyl, n-C18:1) → Phosphatidylglycerol (dioctadec-11-enoyl, n-C18:1) + Phosphate | periplasm | 3.1.3.27 | WP_089905017.1 | -
Phospholipase A2 (phosphatidylethanolamine, n-C12:0) (periplasm) | H2O + Phosphatidylethanolamine (didodecanoyl, n-C12:0) → 1-Acyl-sn-glycero-3-phosphoethanolamine (n-C12:0) + Dodecanoate (n-C12:0) + H+ | periplasm | - | - | -
Lysophospholipase L1 (2-acylglycerophosphoethanolamine, n-C12:0) (periplasm) | 1-Acyl-sn-glycero-3-phosphoethanolamine (n-C12:0) + H2O → Dodecanoate (n-C12:0) + Sn-Glycero-3-phosphoethanolamine + H+ | periplasm | - | WP_089899101.1 | -
Phospholipase A2 (phosphatidylethanolamine, n-C14:0) (periplasm) | H2O + Phosphatidylethanolamine (ditetradecanoyl, n-C14:0) → 1-Acyl-sn-glycero-3-phosphoethanolamine (n-C14:0) + H+ + Tetradecanoate (n-C14:0) | periplasm | - | - | -
Lysophospholipase L1 (2-acylglycerophosphoethanolamine, n-C14:0) (periplasm) | 1-Acyl-sn-glycero-3-phosphoethanolamine (n-C14:0) + H2O → Sn-Glycero-3-phosphoethanolamine + H+ + Tetradecanoate (n-C14:0) | periplasm | - | WP_089899101.1 | -
Phospholipase A2 (phosphatidylethanolamine, n-C14:1) (periplasm) | H2O + Phosphatidylethanolamine (ditetradec-7-enoyl, n-C14:1) → 1-Acyl-sn-glycero-3-phosphoethanolamine (n-C14:1) + H+ + Tetradecenoate (n-C14:1) | periplasm | - | - | -
Lysophospholipase L1 (2-acylglycerophosphoethanolamine, n-C14:1) (periplasm) | 1-Acyl-sn-glycero-3-phosphoethanolamine (n-C14:1) + H2O → Sn-Glycero-3-phosphoethanolamine + H+ + Tetradecenoate (n-C14:1) | periplasm | - | WP_089899101.1 | -
Phospholipase A2 (phosphatidylethanolamine, n-C16:0) (periplasm) | H2O + Phosphatidylethanolamine (dihexadecanoyl, n-C16:0) → 1-Acyl-sn-glycero-3-phosphoethanolamine (n-C16:0) + H+ + Hexadecanoate (n-C16:0) | periplasm | - | - | -
Lysophospholipase L1 (2-acylglycerophosphoethanolamine, n-C16:0) (periplasm) | 1-Acyl-sn-glycero-3-phosphoethanolamine (n-C16:0) + H2O → Sn-Glycero-3-phosphoethanolamine + H+ + Hexadecanoate (n-C16:0) | periplasm | - | WP_089899101.1 | -
Phospholipase A2 (phosphatidylethanolamine, n-C16:1) (periplasm) | H2O + Phosphatidylethanolamine (dihexadec-9enoyl, n-C16:1) → 1-Acyl-sn-glycero-3-phosphoethanolamine (n-C16:1) + H+ + Hexadecenoate (n-C16:1) | periplasm | - | - | -
Lysophospholipase L1 (2-acylglycerophosphoethanolamine, n-C16:1) (periplasm) | 1-Acyl-sn-glycero-3-phosphoethanolamine (n-C16:1) + H2O → Sn-Glycero-3-phosphoethanolamine + H+ + Hexadecenoate (n-C16:1) | periplasm | - | WP_089899101.1 | -
Phospholipase A2 (phosphatidylethanolamine, n-C18:0) (periplasm) | H2O + Phosphatidylethanolamine (dioctadecanoyl, n-C18:0) → 1-Acyl-sn-glycero-3-phosphoethanolamine (n-C18:0) + H+ + Octadecanoate (n-C18:0) | periplasm | - | - | -
Lysophospholipase L1 (2-acylglycerophosphoethanolamine, n-C18:0) (periplasm) | 1-Acyl-sn-glycero-3-phosphoethanolamine (n-C18:0) + H2O → Sn-Glycero-3-phosphoethanolamine + H+ + Octadecanoate (n-C18:0) | periplasm | - | WP_089899101.1 | -
Phospholipase A2 (phosphatidylethanolamine, n-C18:1) (periplasm) | H2O + Phosphatidylethanolamine (dioctadec-11-enoyl, n-C18:1) → 1-Acyl-sn-glycero-3-phosphoethanolamine (n-C18:1) + H+ + Octadecenoate (n-C18:1) | periplasm | - | - | -
Lysophospholipase L1 (2-acylglycerophosphoethanolamine, n-C18:1) (periplasm) | 1-Acyl-sn-glycero-3-phosphoethanolamine (n-C18:1) + H2O → Sn-Glycero-3-phosphoethanolamine + H+ + Octadecenoate (n-C18:1) | periplasm | - | WP_089899101.1 | -